Organism: Eragrostis curvula
Source: MapMan bin assignment (PLAZA 5.0)

Genes assigned to this bin (4):
EJB05_04221 EJB05_04234 EJB05_14494 EJB05_14522

MapMan bin: Cellular respiration > tricarboxylic acid cycle > succinate dehydrogenase complex > components > flavoprotein component SDH1
Identifier: 2.3.6.1.1
Parent bin: Cellular respiration > tricarboxylic acid cycle > succinate dehydrogenase complex > components
